L-lysine biosynthesis via DAP pathway in Marinobacter salsuginis

Class: Amino-acid biosynthesis. Proteins placed by automatic annotation (unreviewed entries).

Sub-pathway: (S)-tetrahydrodipicolinate from L-aspartate
Step 1 of 4: aspartate kinase (EC 2.7.2.4). Genes: lysC (MS5N3_32480, A0A5M3PSH0)
  L-aspartate + ATP = 4-phospho-L-aspartate + ADP [RHEA:23776]
Step 2 of 4: aspartate-semialdehyde dehydrogenase (EC 1.2.1.11). Genes: asd (MS5N3_01320, A0A5M3PIF3)
  L-aspartate 4-semialdehyde + phosphate + NADP(+) = 4-phospho-L-aspartate + NADPH + H(+) [RHEA:24284]
Step 3 of 4: 4-hydroxy-tetrahydrodipicolinate synthase (EC 4.3.3.7). Genes: dapA (MS5N3_02500, A0A5M3PJ40)
  L-aspartate 4-semialdehyde + pyruvate = (2S,4S)-4-hydroxy-2,3,4,5-tetrahydrodipicolinate + H2O + H(+) [RHEA:34171]
Step 4 of 4: 4-hydroxy-tetrahydrodipicolinate reductase (EC 1.17.1.8). Genes: dapB (MS5N3_12670, A0A5M3PM32)
  (S)-2,3,4,5-tetrahydrodipicolinate + NAD(+) + H2O = (2S,4S)-4-hydroxy-2,3,4,5-tetrahydrodipicolinate + NADH + H(+) [RHEA:35323]
  (S)-2,3,4,5-tetrahydrodipicolinate + NADP(+) + H2O = (2S,4S)-4-hydroxy-2,3,4,5-tetrahydrodipicolinate + NADPH + H(+) [RHEA:35331]

Sub-pathway: LL-2,6-diaminopimelate from (S)-tetrahydrodipicolinate (succinylase route)
Step 1 of 3: 2,3,4,5-tetrahydropyridine-2,6-dicarboxylate N-succinyltransferase (EC 2.3.1.117). Genes: dapD (MS5N3_23500, A0A5M3PQ77)
  (S)-2,3,4,5-tetrahydrodipicolinate + succinyl-CoA + H2O = (S)-2-succinylamino-6-oxoheptanedioate + CoA [RHEA:17325]
Step 3 of 3: succinyl-diaminopimelate desuccinylase (EC 3.5.1.18). Genes: dapE (MS5N3_23510, A0A5M3PPR2)
  N-succinyl-(2S,6S)-2,6-diaminopimelate + H2O = (2S,6S)-2,6-diaminopimelate + succinate [RHEA:22608]

Sub-pathway: DL-2,6-diaminopimelate from LL-2,6-diaminopimelate
Step 1 of 1: diaminopimelate epimerase (EC 5.1.1.7). Genes: dapF (MS5N3_35500, A0A5M3PTP9)
  (2S,6S)-2,6-diaminopimelate = meso-2,6-diaminopimelate [RHEA:15393]

Sub-pathway: L-lysine from DL-2,6-diaminopimelate
Step 1 of 1: diaminopimelate decarboxylase (EC 4.1.1.20). Genes: lysA (MS5N3_35490, A0A5M3PT90)
  meso-2,6-diaminopimelate + H(+) = L-lysine + CO2 [RHEA:15101]
